16bestgem Pylaiella littoralis: naringenin biosynthesis (engineered)
Organism: Pylaiella littoralis
3 reactions and 6 genes.

- 4-coumarate + CoA + ATP → (E)-4-coumaroyl-CoA + AMP + diphosphate in the cytosol. 4-Coumarate:CoA ligase (AMP-forming), encoded by P_littoralis_Contig235_80_2.
- 3 H+ + 3 malonyl-CoA + (E)-4-coumaroyl-CoA → naringenin chalcone + 3 CO2 + 4 CoA in the cytosol. rxn01178, encoded by (P_littoralis_Contig24_35_2 and P_littoralis_Contig1115_1_2) or (P_littoralis_Contig24_35_2) or (P_littoralis_Contig1115_1_2).
- naringenin chalcone → (2S)-naringenin in the cytosol. Naringenin chalcone isomerase, encoded by (P_littoralis_Contig101_4_2) or (P_littoralis_Contig593_5_1) or (P_littoralis_Contig28_144_2).